Canavanine biosynthesis

Organism: Corymbia citriodora
Source: Plant Reactome R-CCI-1119444; GO: amino acid biosynthetic process (GO:0008652)

Inferred computationally, by protein orthology, from the curated rice pathway; names of forms and residue numbers follow that pathway's proteins.

Part of: Amino acid biosynthesis

Steps in order:

1. L-canaline+carbamoyl-phosphate->O-ureidohomoserine+phosphate
L-canaline + CAP → O-ureidohomoserine + Pi
Compartment: cytosol
Enzyme or catalyst: Ornithine carbamoyltransferase, ornithine carbamoyltransferase activity (EC 2.1.3.3)
Where:
  CAP = carbamoyl phosphate(2-)
  Ornithine carbamoyltransferase = any of gene-BT93_H2543, gene-BT93_L4562
Next: step 2

2. O-ureidohomoserine+L-aspartate+ATP->canavaninosuccinate+AMP+diphosphate
O-ureidohomoserine + L-Asp + ATP → canavaninosuccinate + AMP + PPi
Compartment: cytosol
Enzyme or catalyst: gene-BT93_J1219, argininosuccinate synthase activity (EC 6.3.4.5)
Where:
  L-Asp = L-aspartate(1-)

Members (3): gene-BT93_H2543, gene-BT93_J1219, gene-BT93_L4562